Gut microbiome atlas model msp_0356: Riboflavin metabolism
Organism: unclassified Clostridiales 5 (metagenomic species pangenome msp_0356)
11 reactions.
The model file names no subsystems; reactions are grouped by the subsystem or pathway that their identifiers have in BiGG, VMH, KEGG or MetaCyc, so a group may be only a fragment of its pathway.

- 3 H2O + GTP => PPi + Formate + H+ + 2,5-Diamino-6-(5'-phosphoribosylamino)-4-pyrimidineone in the cytosol. GTP 7,8-8,9-dihydrolase (pyrophosphate-forming) (EC 3.5.4.25), no gene assigned.
- H2O + H+ + 2,5-Diamino-6-(5'-phosphoribosylamino)-4-pyrimidineone => NH3 + 5-Amino-6--5-phosphoribosylaminouracil in the cytosol. 2,5-Diamino-6-hydroxy-4-(5-phosphoribosylamino)-pyrimidine (EC 3.5.4.26), no gene assigned.
- NADPH + H+ + 5-Amino-6--5-phosphoribosylaminouracil => NADP + 5-Amino-6--5-phosphoribitylaminouracil in the cytosol. 5-amino-6-(5-phosphoribitylamino)uracil:NADP+ 1'-oxidoreductase (EC 1.1.1.193), no gene assigned.
- H2O + 5-Amino-6--5-phosphoribitylaminouracil => Phosphate + H+ + 4--1-D-Ribitylamino-5-aminouracil in the cytosol. pyrimidine phosphatase (EC 3.1.3.-), no gene assigned.
- 4--1-D-Ribitylamino-5-aminouracil + 3-4-dihydroxy-2-butanone4-phosphate <=> 2 H2O + Phosphate + H+ + 6-7-Dimethyl-8--1-D-ribityllumazine in the cytosol. 6,7-Dimethyl-8-(1-D-ribityl)lumazine:6,7-dimethyl-8-(1-D-ribityl) (EC 2.5.1.9), no gene assigned.
- 2 6-7-Dimethyl-8--1-D-ribityllumazine => Riboflavin + 4--1-D-Ribitylamino-5-aminouracil in the cytosol. 6,7-Dimethyl-8-(1-D-ribityl)lumazine:6,7-dimethyl-8-(1-D-ribityl) (EC 2.5.1.9), no gene assigned.
- ATP + Riboflavin => ADP + FMN in the cytosol. ATP:riboflavin 5'-phosphotransferase (EC 2.7.1.26), no gene assigned.
- AMP + FMN => H2O + FAD in the cytosol. FAD nucleotidohydrolase (EC 3.6.1.9, 3.6.1.18), no gene assigned.
- ATP + FMN => PPi + FAD in the cytosol. ATP:FMN adenylyltransferase (EC 2.7.7.2), no gene assigned.
- H2O + FMN => Phosphate + H+ + Riboflavin in the cytosol. Riboflavin-5-phosphate phosphohydrolase (acid optimum) (EC 3.1.3.2), no gene assigned.
- D-Ribulose5-phosphate => Formate + H+ + 3-4-dihydroxy-2-butanone4-phosphate in the cytosol. 3,4-Dihydroxy-2-butanone 4-phosphate synthase (EC 4.1.99.12), no gene assigned.